RNA biosynthesis > transcriptional regulation > AP2/ERF  transcription factor superfamily > transcription factor (DREB)
Digitaria exilis, MapMan bin assignment (PLAZA 5.0)

Identifier: 15.5.7.2
Parent bin: RNA biosynthesis > transcriptional regulation > AP2/ERF  transcription factor superfamily

Genes assigned to this bin (34):
Dexi1A01G0010050, Dexi1A01G0010060, Dexi1A01G0010070, Dexi1A01G0022360, Dexi1A01G0022370, Dexi1A01G0022390, Dexi1B01G0009520, Dexi1B01G0009530, Dexi1B01G0021160, Dexi1B01G0021170, Dexi3A01G0008540, Dexi3B01G0008690, Dexi4A01G0004960, Dexi4A01G0008760, Dexi4B01G0005950, Dexi4B01G0009070, Dexi4B01G0015180, Dexi5A01G0002830, Dexi5A01G0005420, Dexi5A01G0034720, Dexi5B01G0002880, Dexi5B01G0005780, Dexi5B01G0034790, Dexi7A01G0014580, Dexi7A01G0014590,
Dexi7A01G0014600, Dexi7A01G0016060, Dexi7B01G0015470, Dexi7B01G0015480, Dexi8A01G0007640, Dexi8B01G0006610, Dexi9A01G0024940, Dexi9B01G0024360, DexiUA01G0011500
